MapMan bin: Amino acid metabolism > biosynthesis > aspartate family > aspartate-derived amino acids > isoleucine > acetolactate synthase complex > catalytic subunit
Species: Beta vulgaris
Database: MapMan bin assignment (PLAZA 5.0)
Identifier: 4.1.2.2.8.3.1
Parent bin: Amino acid metabolism > biosynthesis > aspartate family > aspartate-derived amino acids > isoleucine > acetolactate synthase complex

Genes assigned to this bin (1):
- EL10Ac5g11406
